Redox homeostasis > ascorbate-based redox regulation > ascorbate metabolism
Chenopodium quinoa, MapMan bin assignment (MapMan store resource 546)

Identifier: 10.5.8
Parent bin: Redox homeostasis > ascorbate-based redox regulation
Child terms with annotated genes: Redox homeostasis > ascorbate-based redox regulation > ascorbate metabolism > L-galactose biosynthesis pathway (20); Redox homeostasis > ascorbate-based redox regulation > ascorbate metabolism > L-gulose and D-gluconorate biosynthesis pathways (8); Redox homeostasis > ascorbate-based redox regulation > ascorbate metabolism > ascorbate transporter (3); Redox homeostasis > ascorbate-based redox regulation > ascorbate metabolism > apoplastic ascorbate oxidase (AAO) (4)

Redox homeostasis > ascorbate-based redox regulation > ascorbate metabolism > L-galactose biosynthesis pathway (20):
aur62020383-ra aur62015836-ra aur62023177-ra aur62042674-ra aur62013157-ra aur62012811-ra aur62004947-ra aur62040849-ra aur62030366-ra aur62013874-ra aur62027065-ra aur62023224-ra aur62021842-ra aur62009004-ra aur62001012-ra aur62036720-ra aur62023298-ra aur62012144-ra aur62040691-ra aur62030906-ra

Redox homeostasis > ascorbate-based redox regulation > ascorbate metabolism > L-gulose and D-gluconorate biosynthesis pathways (8):
aur62002622-ra aur62004553-ra aur62009308-ra aur62022667-ra aur62030037-ra aur62030038-ra aur62041722-ra aur62043519-ra

Redox homeostasis > ascorbate-based redox regulation > ascorbate metabolism > ascorbate transporter (3):
- aur62004369-ra
- aur62020105-ra
- aur62022578-ra

Redox homeostasis > ascorbate-based redox regulation > ascorbate metabolism > apoplastic ascorbate oxidase (AAO) (4):
- aur62002035-ra
- aur62037161-ra
- aur62025113-ra
- aur62003762-ra
